A KEGG organism pathway
Organism: Methylorubrum populi (Prokaryotes > Bacteria > Alphaproteobacteria > Methylorubrum)
The steps and any description are KEGG's general ones. This genome's genes are matched to them by orthology.

[Reaction sequence 1]
Step 1: D-Glucose 1-phosphate => dTDP-glucose. dTTP + D-Glucose 1-phosphate <=> Diphosphate + dTDP-glucose (R02328, EC 2.7.7.24). Catalysed by glucose-1-phosphate thymidylyltransferase: Mpop_2354, Mpop_4255.
Step 2: dTDP-glucose => dTDP-4-oxo-6-deoxy-D-glucose. dTDP-glucose <=> dTDP-4-oxo-6-deoxy-D-glucose + H2O (R06513, EC 4.2.1.46). Catalysed by dTDP-glucose 4,6-dehydratase: Mpop_2352, Mpop_4253.
Step 3: dTDP-4-oxo-6-deoxy-D-glucose <=> dTDP-4-dehydro-beta-L-rhamnose (R06514, EC 5.1.3.13). Catalysed by dTDP-4-dehydrorhamnose 3,5-epimerase: Mpop_0773, Mpop_2351.
Step 4: dTDP-4-dehydro-beta-L-rhamnose => dTDP-L-rhamnose. dTDP-L-rhamnose + NADP+ <=> dTDP-4-dehydro-beta-L-rhamnose + NADPH + H+ (R02777, EC 1.1.1.133). Catalysed by dTDP-4-dehydrorhamnose reductase: Mpop_2353, Mpop_4254.

[Further reactions]
- D-Glucose 1-phosphate <=> D-Glucose 6-phosphate (R08639, EC 5.4.2.2). Catalysed by phosphoglucomutase: Mpop_3010; phosphomannomutase / phosphoglucomutase: Mpop_3552, Mpop_4607.
- D-Glucose 6-phosphate <=> 1D-myo-Inositol 3-phosphate (R07324, EC 5.5.1.4). Catalysed by myo-inositol-1-phosphate synthase: Mpop_1263, Mpop_2801.
- 1D-myo-Inositol 3-phosphate => myo-Inositol. 1D-myo-Inositol 3-phosphate + H2O <=> myo-Inositol + Orthophosphate (R01187, EC 3.1.3.25). Catalysed by myo-inositol-1(or 4)-monophosphatase: Mpop_0576, Mpop_0821.
- D-Glucose => D-Glucose 6-phosphate. ATP + D-Glucose <=> ADP + D-Glucose 6-phosphate (R00299, EC 2.7.1.2). Catalysed by glucokinase: Mpop_4908.

This pathway is Streptomycin biosynthesis - Methylorubrum populi.
KEGG pathway mpo00521
Class: Metabolism > Biosynthesis of other secondary metabolites

[Modules complete in this genome]
- dTDP-L-Rha biosynthesis, Glc-1P => dTDP-L-Rha (M00793)
